Organism: Setaria viridis
Source: MapMan bin assignment (PLAZA 5.0)

Primary active (206):
LOC117833040 LOC117833056 LOC117833699 LOC117833745 LOC117833834 LOC117834125 LOC117835076 LOC117835261 LOC117835505 LOC117835874 LOC117835987 LOC117836170 LOC117836297 LOC117836418 LOC117836746 LOC117837045 LOC117837047 LOC117837073 LOC117837389 LOC117837490 LOC117837549 LOC117837748 LOC117837934 LOC117838098 LOC117838311
LOC117838321 LOC117838460 LOC117838597 LOC117838612 LOC117838627 LOC117838737 LOC117838924 LOC117839004 LOC117839172 LOC117839190 LOC117839576 LOC117840203 LOC117840221 LOC117840243 LOC117840584 LOC117841035 LOC117841399 LOC117841648 LOC117842023 LOC117842161 LOC117842387 LOC117842497 LOC117842547 LOC117842654 LOC117842745
LOC117843723 LOC117843770 LOC117844569 LOC117844746 LOC117844916 LOC117844918 LOC117845055 LOC117845096 LOC117845173 LOC117845418 LOC117845469 LOC117845480 LOC117845673 LOC117845843 LOC117845917 LOC117845992 LOC117846231 LOC117846329 LOC117846559 LOC117846870 LOC117847144 LOC117847260 LOC117847579 LOC117847582 LOC117847767
LOC117847910 LOC117848182 LOC117848223 LOC117848387 LOC117848389 LOC117848404 LOC117848454 LOC117848664 LOC117848697 LOC117848698 LOC117848793 LOC117848889 LOC117849683 LOC117849704 LOC117849861 LOC117849959 LOC117849970 LOC117850139 LOC117850779 LOC117850803 LOC117851372 LOC117851426 LOC117851585 LOC117851587 LOC117851834
LOC117851947 LOC117852051 LOC117852171 LOC117852223 LOC117852294 LOC117852388 LOC117852485 LOC117852718 LOC117852788 LOC117852856 LOC117852914 LOC117852933 LOC117852964 LOC117852966 LOC117853099 LOC117853773 LOC117853809 LOC117853950 LOC117854417 LOC117854472 LOC117854517 LOC117854840 LOC117854848 LOC117854906 LOC117855311
LOC117855316 LOC117855460 LOC117855480 LOC117855719 LOC117855770 LOC117855939 LOC117856017 LOC117856069 LOC117856347 LOC117856821 LOC117856840 LOC117857171 LOC117857227 LOC117857278 LOC117857404 LOC117857472 LOC117857625 LOC117857687 LOC117857812 LOC117857820 LOC117857952 LOC117857956 LOC117858016 LOC117858656 LOC117858747
LOC117858788 LOC117859248 LOC117859293 LOC117859294 LOC117859513 LOC117859700 LOC117859887 LOC117860335 LOC117860470 LOC117860662 LOC117860689 LOC117861073 LOC117861325 LOC117861375 LOC117862030 LOC117862031 LOC117862165 LOC117862260 LOC117862412 LOC117862489 LOC117862692 LOC117862710 LOC117862919 LOC117862980 LOC117863044
LOC117863166 LOC117863323 LOC117863339 LOC117863342 LOC117863496 LOC117863572 LOC117863706 LOC117863804 LOC117863809 LOC117863860 LOC117863879 LOC117863987 LOC117864018 LOC117864061 LOC117864290 LOC117864329 LOC117864387 LOC117864394 LOC117864395 LOC117864606 LOC117865337 LOC117865347 LOC117865439 LOC117865921 LOC140221320
LOC140222434 Sevir.2G043300 Sevir.3G163501 Sevir.4G219402 Sevir.9G038966 Sevir.9G417750

Carrier-mediated (979):
LOC117847111 LOC117843002 LOC117850512 LOC117839228 Sevir.9G031500 LOC117863296 LOC117861154 LOC117842921 LOC117840914 LOC117852661 Sevir.2G154451 LOC117863247 LOC117862423 LOC117846985 LOC117847485 LOC117860768 LOC117844110 LOC117862833 LOC117865538 LOC117836773 LOC117846862 LOC117853200 Sevir.2G249900 LOC117846835 Sevir.4G177001
LOC117841617 LOC117865467 LOC117852458 LOC117866651 Sevir.3G070200 LOC117854971 LOC117862882 LOC117864581 LOC117847636 LOC117854199 LOC117846057 LOC117862102 LOC117861391 LOC117845258 LOC117839084 LOC117848229 LOC117864778 LOC117838291 LOC117839687 LOC117840787 LOC117855930 LOC117840599 LOC117865167 LOC117866207 LOC117866326
LOC117864253 LOC117837492 LOC117841013 LOC117839870 LOC117863338 LOC117835172 Sevir.9G382600 LOC117860072 Sevir.8G064800 LOC117865234 LOC117860834 LOC117849897 LOC117846261 LOC117863153 LOC117865389 LOC117864283 LOC117840796 LOC117839621 LOC117859549 LOC117858438 LOC117841542 LOC117854450 LOC117837217 LOC117855687 LOC117861080
LOC117863106 LOC117853872 LOC117858422 LOC117839566 LOC117850444 LOC117861705 LOC117854870 LOC117861304 LOC117847374 LOC117864096 LOC117839974 LOC117851691 LOC117847058 Sevir.5G290000 LOC117839346 LOC117861605 LOC117835125 LOC117849900 LOC117836740 LOC117833947 LOC117864054 LOC117836201 LOC117837355 LOC117838519 Sevir.9G278532
LOC117858867 LOC117836569 LOC117843149 Sevir.3G374032 LOC117851744 LOC117852671 LOC117836000 LOC117850592 LOC117838946 LOC117863795 LOC117849084 LOC117862103 LOC117857760 LOC117850923 LOC117854054 LOC117837758 LOC117839665 LOC117846254 LOC117838814 Sevir.3G249300 LOC117863636 LOC117861272 LOC117859805 LOC117834117 Sevir.9G583500
LOC117835037 LOC117844100 LOC117850561 LOC117865326 Sevir.5G402201 LOC117859331 LOC117839854 LOC117860909 LOC117848053 LOC117840959 LOC117841823 LOC117860423 LOC117866672 LOC117844267 LOC117836779 LOC117842352 LOC117849893 LOC117863999 LOC117858246 LOC117848230 LOC117841378 LOC117845675 LOC117850577 LOC117855421 LOC117864437
LOC117842962 LOC117839419 LOC117840101 LOC117851035 LOC117856401 LOC117858954 LOC117852634 LOC117849921 LOC117863236 LOC117859593 LOC117843330 LOC117833866 LOC117849965 LOC117854736 Sevir.3G236900 LOC117843488 LOC117835556 LOC117855916 LOC117856650 LOC117864193 LOC117859518 LOC117841935 LOC117859896 LOC117841081 LOC117859279
LOC117857417 LOC117851221 LOC117854063 LOC117850237 LOC117836893 LOC117851965 LOC117847851 LOC117833571 LOC117861748 LOC117866914 LOC117866465 LOC117846419 LOC117842603 LOC117838555 LOC117848920 LOC117854903 LOC117842628 LOC117833209 LOC117865067 LOC117848802 LOC117845034 LOC117850519 LOC117842790 LOC117841974 LOC117837672
LOC117834693 LOC117847082 Sevir.8G123700 LOC117840336 LOC117854920 LOC117861718 LOC117838739 LOC117855663 LOC117836327 LOC117855919 LOC117862628 LOC117865071 LOC117866988 LOC117842516 LOC117842703 Sevir.9G559200 LOC117858434 LOC117865660 LOC117852771 Sevir.2G342800 LOC117850165 LOC117854080 LOC117862707 LOC117840338 Sevir.3G070100
LOC117838004 LOC117857178 LOC117842232 LOC117855759 LOC117860988 LOC117865035 LOC117834614 LOC117841969 LOC117839010 LOC117839413 LOC117863244 LOC117843731 LOC117864404 LOC117847893 LOC117863417 LOC117862898 LOC117840207 LOC117843117 LOC117837967 LOC117854917 LOC117865307 LOC117833340 LOC117864958 LOC117865535 LOC117835955
LOC117845641 LOC117844767 LOC117866392 LOC117847598 Sevir.2G361600 LOC117836560 LOC117838538 LOC117851789 LOC117860260 LOC117850707 LOC117845636 LOC117865367 LOC117860831 LOC117841937 LOC117838695 Sevir.6G147280 LOC117858019 LOC117850344 LOC117866462 LOC117843337 Sevir.3G316403 LOC117838534 LOC117842098 LOC117860130 LOC117838471
LOC117845484 LOC117866302 LOC117861107 LOC117837198 LOC117853838 LOC117847452 Sevir.5G434800 LOC117842627 LOC117856923 LOC117833663 LOC117850473 LOC117846867 LOC117858098 LOC117852957 Sevir.3G292300 LOC117833956 LOC117852915 LOC117858783 Sevir.4G241100 LOC117860190 LOC117857913 LOC117845237 LOC117865047 LOC117861182 LOC117839786
LOC117866788 LOC117845060 LOC117846844 LOC117839976 LOC117855639 LOC117865438 LOC117839036 LOC117866565 LOC117860854 Sevir.8G117700 Sevir.2G249200 LOC117854938 LOC117839377 LOC117849922 LOC117839646 LOC117833150 LOC117836515 LOC117859781 LOC117837114 LOC117857683 LOC117865464 LOC117846887 LOC117866837 LOC117857570 LOC117834076
LOC117848345 LOC117862872 LOC117842531 LOC117835168 LOC117836684 LOC117839826 LOC117863150 LOC117838162 LOC117835938 LOC117840731 LOC117837403 LOC117839961 LOC117865377 LOC117862072 LOC117835152 LOC117849616 LOC117844842 LOC117867115 LOC117842985 LOC117859637 LOC117852712 LOC117853924 LOC117859990 LOC117836614 LOC117836960
Sevir.1G129899 LOC117862375 LOC117847708 LOC117851427 LOC117837540 LOC117861509 LOC117859319 LOC117837867 Sevir.5G037200 LOC117851829 LOC117838251 LOC117863295 LOC117841484 LOC117841985 LOC117863784 Sevir.9G269200 LOC117850092 LOC117851815 LOC117851361 LOC117841087 LOC117848707 LOC117836135 LOC117855789 LOC117847305 LOC117844534
LOC117840146 LOC117865974 LOC117853494 LOC117851751 LOC117854149 LOC117858986 LOC117842910 LOC117854701 LOC117854436 Sevir.7G135401 Sevir.2G249800 LOC117864182 LOC117856526 LOC117844538 LOC117841747 LOC117837857 LOC117843553 LOC117849955 LOC117866586 LOC117855641 LOC117857701 LOC117836008 LOC117857757 LOC117849827 LOC117837871
Sevir.3G069800 LOC117845061 LOC117846311 Sevir.1G115200 LOC117856643 LOC117847412 LOC117860530 LOC117833046 LOC117835998 LOC117862967 LOC117836477 LOC117833986 LOC117863522 LOC117861170 LOC117851322 LOC117843516 LOC117850485 LOC117863046 LOC117849814 Sevir.5G337300 LOC117862743 LOC117855076 LOC117865641 LOC117860934 LOC117858355
LOC117864668 LOC117849537 LOC117861717 LOC117836083 LOC117847428 LOC117852719 LOC117859023 LOC117847847 LOC117833467 LOC117860586 LOC117860504 LOC117848789 LOC117850210 LOC117848972 LOC117842183 LOC117837359 LOC117866580 LOC117861770 LOC117858115 Sevir.1G129932 LOC117852986 LOC117840071 LOC117857047 LOC117852778 LOC117849282
LOC117865723 LOC117835876 LOC117857855 LOC117862543 LOC117837644 LOC117837406 LOC117851317 LOC117845601 LOC140222731 LOC117851404 LOC117833501 LOC117846497 LOC117862766 LOC117842990 LOC117850842 LOC117855146 LOC117846872 LOC117846230 LOC117849575 LOC117849074 LOC117866505 LOC117849676 LOC117855976 LOC117857424 LOC117861556
LOC117842922 LOC117843405 LOC117847101 Sevir.4G167900 LOC117860613 LOC117837526 LOC117850107 LOC117845475 LOC117862518 LOC117865485 LOC117847329 LOC117842638 LOC117861581 LOC117849574 LOC117839857 LOC117865373 LOC117849783 LOC117847263 LOC117861173 LOC117862950 LOC117852271 Sevir.6G010350 LOC117864206 LOC117864086 LOC117839629
LOC117836085 LOC117840499 LOC117836457 LOC117861767 LOC117858061 LOC117857566 Sevir.2G276500 LOC117863906 LOC117850964 LOC117859565 LOC117865596 LOC117833737 LOC117840352 LOC117840210 LOC117836341 LOC117851763 LOC117850596 LOC117836284 LOC117849700 LOC117851958 LOC117866030 LOC117839334 LOC117855255 LOC117862650 LOC117843037
LOC117850995 LOC117843704 LOC117836393 LOC117859180 LOC117849028 LOC117844530 LOC117841918 LOC117847288 LOC117839585 LOC117865497 LOC117850351 LOC117845123 LOC117841989 LOC140220070 LOC117850109 LOC117854922 LOC117837799 LOC117841965 Sevir.6G010275 LOC117843527 Sevir.7G082300 LOC117865748 LOC117858309 LOC117847224 LOC117836565
LOC117855847 Sevir.9G160500 LOC117859336 LOC117836148 LOC117847304 LOC117845770 LOC117864211 Sevir.2G220100 LOC117858731 LOC117862521 LOC117864855 LOC117859630 LOC117836141 LOC117864233 LOC117836101 LOC117857667 LOC117851277 LOC117864479 LOC117844617 LOC117864427 LOC117838249 LOC117839998 LOC117842440 LOC117833160 LOC117836417
LOC117833352 LOC117837003 LOC117866481 LOC117846891 LOC117838353 LOC117840543 LOC117833736 LOC117865053 LOC117854797 LOC117846056 LOC117863604 LOC117857759 LOC117846587 LOC117843752 LOC117842615 LOC117841069 LOC117863983 LOC117859216 LOC117843320 LOC117850209 LOC117857432 LOC117865368 LOC117836588 LOC117855851 LOC117855229
LOC117848349 LOC117849506 LOC117858985 LOC117852311 LOC117845063 LOC117863394 LOC117842943 LOC117857658 Sevir.2G165100 LOC117844863 LOC117860349 LOC117845441 LOC117839517 LOC117860117 LOC117839929 LOC117843842 LOC117849518 LOC117861656 LOC117858571 LOC117852740 LOC117849437 LOC117866862 LOC117854198 Sevir.9G327600 LOC117864432
LOC117858814 LOC117865166 LOC117853878 LOC117849438 LOC117839277 LOC117849470 LOC117843576 LOC117857681 LOC117838350 LOC117854890 LOC117842184 LOC117844639 LOC117837219 LOC117840750 LOC117860407 LOC117840396 LOC117867107 LOC117837091 LOC117863811 LOC117848226 LOC117848457 LOC117837746 LOC117840176 LOC117848307 LOC117859678
LOC117836139 LOC117836003 LOC117866738 LOC117862045 LOC117854973 LOC117848861 LOC117844104 LOC117865424 LOC117855372 LOC117846236 LOC117855019 LOC117839021 Sevir.5G096700 LOC117863434 LOC117845511 Sevir.7G339900 LOC117847551 LOC117845608 LOC117866639 LOC117855743 LOC117850747 LOC117862998 LOC117855729 LOC117849679 LOC117849770
LOC117836646 LOC117838925 LOC117836930 LOC117846400 LOC117853151 LOC117839808 LOC117845292 LOC117842693 LOC117858170 LOC117843328 Sevir.3G291800 LOC117837610 LOC117852281 LOC117836987 LOC117838711 LOC117862011 LOC117839769 LOC117844913 LOC117851556 LOC117845893 LOC117845472 LOC117847671 Sevir.8G017200 LOC117855244 LOC117863432
LOC117844844 LOC117842741 Sevir.7G294600 LOC117846433 LOC117866695 LOC117837743 LOC117848965 LOC117847275 LOC117861945 LOC117856275 LOC117840275 LOC117861577 LOC117861604 LOC117853977 LOC117863325 LOC117833712 LOC117859244 LOC117839954 LOC117849868 LOC117862587 LOC117843729 LOC117838047 LOC117846200 LOC117841705 LOC117834042
LOC117836865 LOC117834341 LOC117844589 LOC117833070 LOC117848289 LOC117848728 LOC140221266 LOC117850738 LOC117864020 LOC117851619 LOC117862968 LOC117859943 LOC117862973 LOC117833200 LOC117862819 LOC117866632 LOC117835570 LOC117860272 LOC117864399 LOC117862915 LOC117839814 LOC117849892 LOC117866209 LOC117862685 LOC117839110
LOC117866438 Sevir.8G215500 Sevir.9G382500 LOC117861459 LOC117862010 LOC117847273 LOC117837391 LOC117852470 LOC117848338 LOC117863327 LOC117854966 LOC117853074 LOC117836568 LOC117855846 LOC117857093 LOC117861891 LOC117847438 LOC117850658 LOC117856657 LOC117842696 LOC117863135 LOC117863406 LOC117854001 LOC117854834 LOC117843517
LOC117854519 LOC117859289 LOC117860872 Sevir.9G303800 LOC117866512 LOC117851224 LOC117855466 LOC117843452 LOC117854271 Sevir.2G266166 LOC117842699 LOC117857207 LOC117835739 LOC117853091 LOC117833860 LOC117855513 LOC117864997 LOC117853740 LOC117844362 LOC117841500 LOC117866782 LOC117843089 LOC117854020 LOC117841700 LOC117854096
LOC117864185 LOC117865286 LOC117847246 LOC117865816 LOC117842660 LOC117852255 LOC117847707 LOC117847098 LOC117846917 LOC117855344 LOC117850225 LOC117860571 Sevir.4G244500 LOC117860920 LOC117855600 LOC117840859 LOC117858989 LOC117837042 LOC117839722 LOC117862259 LOC117865498 LOC117839510 LOC117862362 LOC117836559 LOC117838681
LOC117833578 LOC117839100 LOC117852725 Sevir.1G321400 LOC117848253 LOC117842109 LOC117849863 LOC117842444 LOC117851731 LOC117858108 LOC117838186 LOC117836018 LOC117853753 LOC117854972 LOC117859905 LOC117840911 LOC117847842 LOC117856376 LOC117852803 LOC117863982 LOC117857976 LOC117836537 LOC117855401 LOC117859170 Sevir.2G266232
LOC117860873 LOC117841596 LOC117845328 LOC117857788 LOC117843321 LOC117864824 LOC117847849 LOC140220133 Sevir.9G311200 LOC117853813 LOC117835311 LOC117851923 LOC117852546 LOC117841651 LOC117836778 LOC117837423 LOC117861319 LOC117840043 LOC117852763 Sevir.5G447700 LOC117865530 LOC117839155 LOC117837742 LOC117857591 LOC117833143
LOC117856856 LOC117859176 LOC117833136 LOC117839414 LOC117838361 LOC117863776 LOC117836369 LOC117844210 LOC117845201 LOC117848265 LOC117849867 LOC117846188 LOC117852906 LOC117864232 LOC117857143 LOC117846854 LOC117864311 LOC117860603 LOC117857567 LOC117847351 LOC117843205 LOC117855139 LOC117857487 LOC117838568 LOC117854948
LOC117835176 LOC117850477 LOC117859855 LOC117863889 LOC117856751 Sevir.5G194900 LOC117843454 LOC117839007 LOC117866281 LOC117857960 Sevir.2G288500 LOC117845413 LOC117853163 LOC117858716 LOC117846237 LOC117866433 LOC117844602 LOC117842185 LOC117852338 LOC117864518 LOC117847352 LOC117863060 LOC117855902 Sevir.6G124200 LOC117834682
LOC117842059 LOC117847947 LOC117860118 LOC117847618 LOC117848774 LOC117837911 LOC117854465 LOC117836554 LOC117866601 Sevir.5G434700 LOC117838701 LOC117844882 LOC117835849 LOC117849210 LOC117840058 LOC117843304 LOC117851920 LOC117865517 LOC117863753 LOC117849542 LOC117853599 LOC117840106 LOC117857758 LOC117836675 Sevir.7G241900
LOC117866952 LOC117847674 LOC117844622 LOC117847223 LOC117858261 LOC117857275 LOC117846410 LOC117852196 LOC117840999 LOC117836553 LOC117842503 LOC117854811 LOC117833898 LOC117849879 LOC117850683 Sevir.6G179666 LOC117841011 LOC117864021 LOC117855818 LOC117838638 LOC117865659 LOC117836511 LOC117833874 LOC117866587 LOC117837405
LOC117855782 LOC117842108 LOC117850205 Sevir.6G147240

Channels (173):
LOC117833167, LOC117833168, LOC117833353, LOC117833773, LOC117833835, LOC117834039, LOC117835930, LOC117836494, LOC117836639, LOC117836719, LOC117836889, LOC117836915, LOC117837104, LOC117837449, LOC117837469, LOC117837470, LOC117837617, LOC117837954, LOC117838219, LOC117838322, LOC117838434, LOC117838507, LOC117838811, LOC117838891, LOC117839232,
LOC117839577, LOC117839612, LOC117839784, LOC117839797, LOC117840025, LOC117840067, LOC117840238, LOC117840308, LOC117840546, LOC117840805, LOC117840900, LOC117841373, LOC117841428, LOC117841628, LOC117842024, LOC117842039, LOC117842123, LOC117842321, LOC117842348, LOC117842370, LOC117842399, LOC117842431, LOC117842599, LOC117842843, LOC117843030,
LOC117843296, LOC117843536, LOC117843931, LOC117843945, LOC117843976, LOC117844578, LOC117845011, LOC117845012, LOC117845300, LOC117845529, LOC117845772, LOC117846019, LOC117846491, LOC117846504, LOC117846882, LOC117846937, LOC117846954, LOC117847086, LOC117847194, LOC117848247, LOC117848547, LOC117848551, LOC117849003, LOC117849197, LOC117849484,
LOC117849581, LOC117849595, LOC117849691, LOC117849725, LOC117849995, LOC117850208, LOC117850637, LOC117851037, LOC117851451, LOC117851584, LOC117851704, LOC117852074, LOC117852075, LOC117852293, LOC117852442, LOC117852570, LOC117852637, LOC117852746, LOC117853268, LOC117853564, LOC117853592, LOC117853735, LOC117853832, LOC117854114, LOC117854115,
LOC117854637, LOC117854764, LOC117854887, LOC117855269, LOC117855355, LOC117855762, LOC117855790, LOC117855803, LOC117855845, LOC117856363, LOC117856435, LOC117856481, LOC117856525, LOC117856623, LOC117856645, LOC117856665, LOC117856733, LOC117856748, LOC117856793, LOC117857011, LOC117857105, LOC117857106, LOC117857214, LOC117857250, LOC117857427,
LOC117857455, LOC117857470, LOC117857657, LOC117857860, LOC117858085, LOC117858899, LOC117858961, LOC117859145, LOC117859210, LOC117859572, LOC117859607, LOC117861395, LOC117861514, LOC117861671, LOC117862145, LOC117862415, LOC117862771, LOC117862957, LOC117863222, LOC117863658, LOC117863710, LOC117863713, LOC117863744, LOC117863893, LOC117863918,
LOC117863949, LOC117864706, LOC117864797, LOC117864822, LOC117865102, LOC117865204, LOC117865252, LOC117865874, LOC117865908, LOC117865991, LOC117866121, LOC117866770, Sevir.1G014300, Sevir.2G221732, Sevir.2G221900, Sevir.4G041700, Sevir.4G042200, Sevir.5G007200, Sevir.5G016200, Sevir.6G102732, Sevir.7G297603, Sevir.9G087701, Sevir.9G427000

Porins (13):
LOC117835903, LOC117836836, LOC117837472, LOC117838463, LOC117841701, LOC117843078, LOC117843310, LOC117850366, LOC117850760, LOC117854582, LOC117857087, LOC117859636, LOC117861112

MapMan bin: Solute transport
Identifier: 24
Child terms with annotated genes: Solute transport > primary active transport (206); Solute transport > carrier-mediated transport (979); Solute transport > channels (173); Solute transport > porins (13)
